# Lipid metabolism > glycerolipid biosynthesis > phosphatidate > diacylglycerol kinase

Organism: Salvia bowleyana
Source: MapMan bin assignment (PLAZA 5.0)

Genes assigned to this bin (7):
SalBow7G2501 SalBow7G2487 SalBow1G5835 SalBow7G4026 SalBow1G3736 SalBow5G1553 SalBow7G3823

Identifier: 5.2.1.4
Parent bin: Lipid metabolism > glycerolipid biosynthesis > phosphatidate
